FoF1-type ATP synthase in Miltoncostaea marina SCSIO 60955

Genome GCF_018141525.1 (Actinomycetota); 8 of 12 orthologous groups present.

- AtpA, FoF1-type ATP synthase, alpha subunit (COG0056; EC 7.1.2.2): ITJ85_RS05110 (WP_217915278.1, 521 aa)
  ATP + H2O + 4 H(+)(in) = ADP + phosphate + 5 H(+)(out)
- AtpD, FoF1-type ATP synthase, beta subunit (COG0055; EC 7.1.2.2): ITJ85_RS05120 (WP_217915280.1, 471 aa)
  ATP + H2O + 4 H(+)(in) = ADP + phosphate + 5 H(+)(out)
- AtpG, FoF1-type ATP synthase, gamma subunit (COG0224; EC 7.1.2.2): ITJ85_RS05115 (WP_217915279.1, 299 aa)
  ATP + H2O + 4 H(+)(in) = ADP + phosphate + 5 H(+)(out)
- AtpH, FoF1-type ATP synthase, delta subunit (COG0712; EC 7.1.2.2): ITJ85_RS05105 (WP_217915277.1, 184 aa)
  ATP + H2O + 4 H(+)(in) = ADP + phosphate + 5 H(+)(out)
- AtpC, FoF1-type ATP synthase, epsilon subunit (COG0355; EC 7.1.2.2): ITJ85_RS05125 (WP_217915281.1, 142 aa)
  ATP + H2O + 4 H(+)(in) = ADP + phosphate + 5 H(+)(out)
- AtpB, FoF1-type ATP synthase, membrane subunit a (COG0356; EC 7.1.2.2): ITJ85_RS05090 (WP_217915274.1, 285 aa)
  ATP + H2O + 4 H(+)(in) = ADP + phosphate + 5 H(+)(out)
- AtpF, FoF1-type ATP synthase, membrane subunit b or b' (COG0711; EC 7.1.2.2): ITJ85_RS05100 (WP_217915276.1, 196 aa)
  ATP + H2O + 4 H(+)(in) = ADP + phosphate + 5 H(+)(out)
- AtpE, FoF1-type ATP synthase, membrane subunit c/Archaeal/vacuolar-type H+-ATPase, subunit K (COG0636; EC 7.1.2.2): ITJ85_RS05095 (WP_217915275.1, 79 aa)
  ATP + H2O + 4 H(+)(in) = ADP + phosphate + 5 H(+)(out)
Not found in this genome: AtpI (COG3312), AtpZ (COG5336), Atp1 (COG5756), AtpR (COG5757)
